Aromatic amino acid biosynthesis in Romboutsia sp. CE17

Genome GCF_012317385.1 (Clostridia); 13 of 23 orthologous groups present.

- AroGA, 3-deoxy-D-arabino-heptulosonate 7-phosphate (DAHP) synthase (COG2876; EC 2.5.1.54): HF520_RS02065 (WP_168572448.1, 337 aa), HF520_RS07880 (WP_168573499.1, 263 aa)
- AroB, 3-dehydroquinate synthetase (COG0337; EC 4.2.3.4): HF520_RS10210 (WP_168573928.1, 352 aa)
- AroQ, 3-dehydroquinate dehydratase (COG0757; EC 4.2.1.10): HF520_RS09390 (WP_168573776.1, 143 aa)
- AroE, Shikimate 5-dehydrogenase (COG0169; EC 1.1.1.25): HF520_RS09420 (WP_168573782.1, 284 aa)
- AroK, Shikimate kinase (COG0703; EC 2.7.1.71): HF520_RS09395 (WP_168573777.1, 168 aa)
- AroA, 5-enolpyruvylshikimate-3-phosphate synthase (COG0128; EC 2.5.1.19): HF520_RS10205 (WP_168573927.1, 419 aa)
- AroC, Chorismate synthase (COG0082; EC 4.2.3.5): HF520_RS10215 (WP_168573929.1, 389 aa)
- PheA, Chorismate mutase (COG1605; EC 5.4.99.5): HF520_RS02060 (WP_168572447.1, 378 aa)
- AroH, Chorismate mutase AroH (COG4401; EC 5.4.99.5): HF520_RS05660 (WP_168573094.1, 121 aa)
- PheA2, Prephenate dehydratase (COG0077; EC 4.2.1.51): HF520_RS02060 (WP_168572447.1, 378 aa)
- TyrA, Prephenate dehydrogenase (COG0287; EC 1.3.1.12): HF520_RS02070 (WP_168572449.1, 277 aa)
- TrpE, Anthranilate/para-aminobenzoate synthases component I (COG0147): HF520_RS07915 (WP_168573506.1, 449 aa)
- PabA, Anthranilate/para-aminobenzoate synthase component II (glutamine amidotransferase) (COG0512): HF520_RS07920 (WP_207710985.1, 194 aa)
Not found in this genome: AroG1 (COG0722), AroG2 (COG3200), AroD (COG0710), AroK2 (COG1685), TrpD (COG0547), TrpF (COG0135), TrpC (COG0134), TrpA (COG0159), TrpB (COG0133), TrpB2 (COG1350)
